# Pinene, camphor and geraniol degradation - Mycolicibacterium hassiacum
KEGG pathway mhas00907
Organism: Mycolicibacterium hassiacum (Prokaryotes > Bacteria > Actinomycetota > Mycolicibacterium)
Genes are placed on KEGG's reference pathway by orthology. The organism may not use every step.
Class: Metabolism > Metabolism of terpenoids and polyketides

Reactions
  3-Hydroxy-3-(4-methylpent-3-en-1-yl)glutaryl-CoA => 7-Methyl-3-oxo-6-octenoyl-CoA. 3-Hydroxy-3-(4-methylpent-3-en-1-yl)glutaryl-CoA <=> 7-Methyl-3-oxo-6-octenoyl-CoA + Acetate (R08090, EC 4.1.3.4). Catalysed by hydroxymethylglutaryl-CoA lyase: yngG (MHAS_00630).
  7-Methyl-3-oxo-6-octenoyl-CoA => 5-Methylhex-4-enoyl-CoA. 7-Methyl-3-oxo-6-octenoyl-CoA + CoA <=> 5-Methylhex-4-enoyl-CoA + Acetyl-CoA (R08091, EC 2.3.1.16). Catalysed by acetyl-CoA acyltransferase: fadA_4 (MHAS_02593), fadA_5 (MHAS_02939), fadA_7 (MHAS_02983), pcaF_2 (MHAS_03264), fadA5_1 (MHAS_03740), pcaF_3 (MHAS_03761), fadA5_2 (MHAS_04050).
  (2E)-5-Methylhexa-2,4-dienoyl-CoA => 3-Hydroxy-5-methylhex-4-enoyl-CoA. (2E)-5-Methylhexa-2,4-dienoyl-CoA + H2O <=> 3-Hydroxy-5-methylhex-4-enoyl-CoA (R08093, EC 4.2.1.17). Catalysed by enoyl-CoA hydratase: MHAS_00905, MHAS_01117, MHAS_02122, echA8_12 (MHAS_03255); 3-hydroxyacyl-CoA dehydrogenase / enoyl-CoA hydratase / 3-hydroxybutyryl-CoA epimerase: fadJ (MHAS_03545).
  3-Hydroxy-5-methylhex-4-enoyl-CoA => 5-Methyl-3-oxo-4-hexenoyl-CoA. 3-Hydroxy-5-methylhex-4-enoyl-CoA + NAD+ <=> 5-Methyl-3-oxo-4-hexenoyl-CoA + NADH + H+ (R08094, EC 1.1.1.35). Catalysed by 3-hydroxyacyl-CoA dehydrogenase / enoyl-CoA hydratase / 3-hydroxybutyryl-CoA epimerase: fadJ.
  5-Methyl-3-oxo-4-hexenoyl-CoA => 3-Methylcrotonyl-CoA. 5-Methyl-3-oxo-4-hexenoyl-CoA + CoA <=> 3-Methylcrotonyl-CoA + Acetyl-CoA (R08095, EC 2.3.1.16). Catalysed by acetyl-CoA acyltransferase: fadA_4, fadA_5, fadA_7, pcaF_2, fadA5_1, pcaF_3, fadA5_2.
  cis-2-Methyl-5-isopropylhexa-2,5-dienoyl-CoA => 3-Hydroxy-2,6-dimethyl-5-methylene-heptanoyl-CoA. cis-2-Methyl-5-isopropylhexa-2,5-dienoyl-CoA + H2O <=> 3-Hydroxy-2,6-dimethyl-5-methylene-heptanoyl-CoA (R06411, EC 4.2.1.17). Catalysed by enoyl-CoA hydratase: MHAS_00905, MHAS_01117, MHAS_02122, echA8_12; 3-hydroxyacyl-CoA dehydrogenase / enoyl-CoA hydratase / 3-hydroxybutyryl-CoA epimerase: fadJ.
  trans-2-Methyl-5-isopropylhexa-2,5-dienoyl-CoA => 3-Hydroxy-2,6-dimethyl-5-methylene-heptanoyl-CoA. trans-2-Methyl-5-isopropylhexa-2,5-dienoyl-CoA + H2O <=> 3-Hydroxy-2,6-dimethyl-5-methylene-heptanoyl-CoA (R06412, EC 4.2.1.17). Catalysed by enoyl-CoA hydratase: MHAS_00905, MHAS_01117, MHAS_02122, echA8_12; 3-hydroxyacyl-CoA dehydrogenase / enoyl-CoA hydratase / 3-hydroxybutyryl-CoA epimerase: fadJ.
  Links (R)-(+)-Citronellal and Citronellate. (R)-(+)-Citronellal + NAD+ + H2O <=> Citronellate + NADH + H+ (R08087, EC 1.2.1.-). Catalysed by citronellol/citronellal dehydrogenase: MHAS_00555, ycdF_1 (MHAS_02647), MHAS_03071.
  Links (S)-(-)-Citronellal and Citronellate. (S)-(-)-Citronellal + NAD+ + H2O <=> Citronellate + NADH + H+ (R08096, EC 1.2.1.-). Catalysed by citronellol/citronellal dehydrogenase: MHAS_00555, ycdF_1, MHAS_03071.
  Links beta-Citronellol and (R)-(+)-Citronellal. beta-Citronellol + NAD+ <=> (R)-(+)-Citronellal + NADH + H+ (R10125, EC 1.1.1.-). Catalysed by citronellol/citronellal dehydrogenase: MHAS_00555, ycdF_1, MHAS_03071.
  Links (-)-Citronellol and (S)-(-)-Citronellal. (-)-Citronellol + NAD+ <=> (S)-(-)-Citronellal + NADH + H+ (R10126, EC 1.1.1.-). Catalysed by citronellol/citronellal dehydrogenase: MHAS_00555, ycdF_1, MHAS_03071.
